Exchange and demand reactions in unclassified Clostridiales Family XIII. Incertae Sedis (metagenomic species pangenome msp_1840)
Subsystem of Gut microbiome atlas model msp_1840, a genome-scale metabolic model of unclassified Clostridiales Family XIII. Incertae Sedis (metagenomic species pangenome msp_1840). It holds 112 reactions.

Boundary reactions, boundary, both ways: Cl-; Cu2+; Mg; Ca2+; H2O; H2; Fe2+; fe3; L-Alanine; L-Arginine; L-Asparagine; L-Aspartate; L-Cysteine; L-Glutamate; L-Glutamine; L-Histidine; L-Isoleucine; L-Leucine; L-Lysine; L-Methionine; L-Phenylalanine; L-Threonine; L-Tryptophan; L-Tyrosine; L-Valine; Glycine; L-Proline; Mn2+; Co2+; Folate; H+; Zn2+; L-Serine.
Boundary reactions, boundary, closed by default: Sulfate; NH3; Nitrite; O2; H2S; BIOT; Cytidine; Cytosine; D-Alanine; Deoxyguanosine; Deoxyinosine; Deoxyuridine; D-Serine; Glycerol; GSH; Guanine; Homocysteine; L-Inositol; Ornithine; PPi; XAN; 5'-Deoxyadenosine; BET; Calomide; Cbl; Citrate; Cys-Gly; Glycolaldehyde; Methanol; Putrescine; Spermidine; Taurine; Thiamin; Adenine; Nicotinamide; D-Glutamate; N-Acetyl-D-mannosamine; Siroheme; Menaquinone 7; 2-Demethylmenaquinone 8; Menaquinone 8; Ubiquinone-8; ABEE; Neu5Ac; Nicotinamide ribonucleotide; 1,2-Diacyl-sn-glycerol dioctadecanoyl; H2O2; Sulfite; N2.
Boundary reactions, boundary, leaves the system: Biomass; Butyrate; D-Lactate; Ethanol; Formate; Propionate; CO2; Acetate; Succinate; Acetaldehyde; Acetoacetate; Fumarate; indol; Isovaleric acid.
Boundary reactions, boundary, enters the system: Phosphate; Adenosine; AMP; Deoxyadenosine; D-Ribose; Heme; HYXN; Inosine; Niacin; Pyridoxal; Riboflavin; Thymidine; Thyminose; Uracil; Uridine; PAN.